Histidine biosynthesis in Berkelbacteria bacterium GW2011 GWE1 39 12

Genome GCA_001029735.1 (Other_Bacteria); 3 of 11 orthologous groups present.

- HisF, Imidazole glycerol-phosphate, synthase subunit (COG0107; EC 4.3.2.10): UT28_C0001G0397 (AKM82203.1, 256 aa)
  5-[(5-phospho-1-deoxy-D-ribulos-1-ylimino)methylamino]-1-(5-phospho-beta-D-ribosyl)imidazole-4-carboxamide + L-glutamine = D-erythro-1-(imidazol-4-yl)glycerol 3-phosphate + 5-amino-1-(5-phospho-beta-D-ribosyl)imidazole-4-carboxamide + L-glutamate + H(+)
- HisH, Imidazole glycerol-phosphate synthase, glutamine amidotransferase subunit (COG0118; EC 4.3.2.10): UT28_C0001G0396 (AKM82202.1, 205 aa)
  5-[(5-phospho-1-deoxy-D-ribulos-1-ylimino)methylamino]-1-(5-phospho-beta-D-ribosyl)imidazole-4-carboxamide + L-glutamine = D-erythro-1-(imidazol-4-yl)glycerol 3-phosphate + 5-amino-1-(5-phospho-beta-D-ribosyl)imidazole-4-carboxamide + L-glutamate + H(+)
- HIS2, Histidinol phosphatase, PHP family (COG1387; EC 3.1.3.15): UT28_C0001G0704 (AKM82496.1, 574 aa)
  L-histidinol phosphate + H2O = L-histidinol + phosphate
Not found in this genome: PrsA (COG0462), HisG (COG0040), HisI2 (COG0140), HisI1 (COG0139), HisA (COG0106), HisB2 (COG0131), HisB1/GmhB (COG0241), HisD (COG0141)
